Organism: Salmonella enterica subsp. arizonae serovar 62:z4,z23:-. Proteins placed by automatic annotation (unreviewed entries).

Sub-pathway: D-glyceraldehyde 3-phosphate and glycerone phosphate from D-glucose
Step 4 of 4: fructose-bisphosphate aldolase (EC 4.1.2.13). Genes: SARI_04577 (A9MRF2)
  beta-D-fructose 1,6-bisphosphate = D-glyceraldehyde 3-phosphate + dihydroxyacetone phosphate [RHEA:14729]

Sub-pathway: D-glyceraldehyde 3-phosphate from glycerone phosphate
Step 1 of 1: triose-phosphate isomerase (EC 5.3.1.1). Genes: tpiA (SARI_03576, A9MI45)
  D-glyceraldehyde 3-phosphate = dihydroxyacetone phosphate [RHEA:18585]

Sub-pathway: pyruvate from D-glyceraldehyde 3-phosphate
Step 3 of 5: phosphoglycerate mutase (2,3-diphosphoglycerate-dependent) (EC 5.4.2.11); phosphoglycerate mutase (2,3-diphosphoglycerate-independent) (EC 5.4.2.12). Genes: gpmA (SARI_02174, A9MJI8), gpmI (SARI_03937, A9MKR2)
  (2R)-2-phosphoglycerate = (2R)-3-phosphoglycerate [RHEA:15901]
Step 5 of 5: pyruvate kinase (EC 2.7.1.40). Genes: SARI_01602 (A9MEN9), SARI_01058 (A9MNE3)
  pyruvate + ATP = phosphoenolpyruvate + ADP + H(+) [RHEA:18157]

Pathway: glycolysis (carbohydrate degradation) in Salmonella enterica subsp. arizonae serovar 62:z4,z23:-.
